Methylglyoxal degradation in Albimonas donghaensis

Class: Secondary metabolite metabolism. Proteins placed by automatic annotation (unreviewed entries).

Sub-pathway: (R)-lactate from methylglyoxal
Step 2 of 2: hydroxyacylglutathione hydrolase (EC 3.1.2.6). Genes: gloB (SAMN05444336_101312, A0A1H2RDC2)
  an S-(2-hydroxyacyl)glutathione + H2O = a 2-hydroxy carboxylate + glutathione + H(+) [RHEA:21864]
